Organism: Populus trichocarpa
Source: PlantGSEA

Genes (2):
Potri.008G072700, Potri.016G124700

Gene set: KEGG_FERRITIN_HEAVY_CHAIN
ferritin heavy chain
